Oxidative phosphorylation in Mycolicibacterium confluentis

Class: Energy metabolism. Proteins placed by automatic annotation (unreviewed entries).

Member: cytochrome-c oxidase (EC 7.1.1.9). Genes: ctaD_1 (MCNF_08700, A0A7I7XSQ9), ctaD_2 (MCNF_30570, A0A7I7Y089)
  4 Fe(II)-[cytochrome c] + O2 + 8 H(+)(in) = 4 Fe(III)-[cytochrome c] + 2 H2O + 4 H(+)(out) [RHEA:11436]
